Type X secretion system in Rhodomicrobium vannielii ATCC 17100

Genome GCF_000166055.1 (Alphaproteobacteria); 2 of 6 orthologous groups present.

- ChiX, Type X secretion system peptidoglycan hydrolase component ChiX (COG6078): RVAN_RS13430 (WP_169309553.1, 270 aa)
- ZliS, Type X secretion system component, combines lysozyme-like N-acetylmuramidase GH108 and peptidoglycan hydrolase domains (COG3926): RVAN_RS19320 (WP_013420880.1, 345 aa)
Not found in this genome: ChiW (COG6077), ChiY (COG6079), ChiZ (COG6080), LydA (COG6081)
